MapMan bin: Chromatin organisation > DNA methylation > RNA-independent DNA methylation > BAH-PHD-CPL chromatin silencing regulator complex > regulatory component (AIPP3)
Species: Arabidopsis thaliana
Database: MapMan bin assignment (MapMan store resource 532)
Identifier: 12.5.2.7.1
Parent bin: Chromatin organisation > DNA methylation > RNA-independent DNA methylation > BAH-PHD-CPL chromatin silencing regulator complex

Genes assigned to this bin (2):
- AT4G11390 (Cysteine/Histidine-rich C1 domain family protein)
- AT4G11560 (bromo-adjacent homology (BAH) domain-containing protein)
